EMBL GEMs Chryseobacterium palustre DSM 21579: Murein Recycling
Organism: Chryseobacterium palustre DSM 21579
13 reactions and 9 genes.
The model file names no subsystems; reactions are grouped by the subsystem or pathway that their identifiers have in BiGG, VMH, KEGG or MetaCyc, so a group may be only a fragment of its pathway.

reaction | equation | compartment | EC | gene rule | PMID
L-alanyl-gamma-L-glutamate peptidase | L-alanine-L-glutamate + H2O -> L-Alanine + L-Glutamate | cytosol | 3.4.13.18 | WP_027376378.1 | -
Murein D,D-endopeptidase (murein5px4p) (periplasm) | H2O + Two disacharide linked murein units, pentapeptide crosslinked tetrapeptide (A2pm->D-ala) (middle of chain) -> Two linked disacharide pentapeptide and tetrapeptide murein units (uncrosslinked, middle of chain) | periplasm | - | WP_027376364.1 | -
Murein D,D-endopeptidase (murein4px4px4p) (periplasm) | H2O + Three disacharide linked murein units (tetrapeptide crosslinked tetrapeptide (A2pm->D-ala) & tetrapeptide corsslinked tetrapeptide (A2pm->D-ala)) (middle of chain) -> Three disacharide linked murein units (tetrapeptide crosslinked tetrapeptide (A2pm->D-ala), one uncrosslinked tetrapaptide) (middle of chain) | periplasm | - | WP_027376364.1 | -
Murein lytic transglycosylase (murein4px4p4p) (periplasm) | Three disacharide linked murein units (tetrapeptide crosslinked tetrapeptide (A2pm->D-ala), one uncrosslinked tetrapaptide) (middle of chain) -> N-Acetyl-D-glucosamine(anhydrous)N-Acetylmuramyl-tetrapeptide + Two disacharide linked murein units, tetrapeptide corsslinked tetrapeptide (A2pm->D-ala) (middle of chain) | periplasm | - | WP_051190336.1 | -
N-Acetyl-D-glucosamine(anhydrous)N-Acetylmuramyl-tetrapeptide amidase (periplasm) | N-Acetyl-D-glucosamine(anhydrous)N-Acetylmuramyl-tetrapeptide + H2O -> L-alanine-D-glutamate-meso-2,6-diaminoheptanedioate-D-alanine + N-Acetyl-D-glucosamine(anhydrous)N-Acetylmuramic acid | periplasm | - | WP_027376551.1 | -
Tetrapeptide L,D-carboxypeptidase (periplasm) | L-alanine-D-glutamate-meso-2,6-diaminoheptanedioate-D-alanine + H2O -> L-alanine-D-glutamate-meso-2,6-diaminoheptanedioate + D-Alanine | periplasm | - | - | -
Murein D,D-endopeptidase (murein4px4p) (periplasm) | H2O + Two disacharide linked murein units, tetrapeptide corsslinked tetrapeptide (A2pm->D-ala) (middle of chain) -> Two linked disacharide tetrapeptide murein units (uncrosslinked, middle of chain) | periplasm | - | WP_027376364.1 | -
Murein lytic transglycosylase (murein4p4p) (periplasm) | Two linked disacharide tetrapeptide murein units (uncrosslinked, middle of chain) -> 2 N-Acetyl-D-glucosamine(anhydrous)N-Acetylmuramyl-tetrapeptide | periplasm | - | WP_051190336.1 | -
Murein L,D-endopeptidase (murein3px3p) (periplasm) | H2O + Two disacharide linked murein units, tripeptide crosslinked tripeptide (A2pm->A2pm) (middle of chain) -> Two linked disacharide tripeptide murein units (uncrosslinked, middle of chain) | periplasm | - | WP_027375901.1 or WP_027376046.1 or WP_027376451.1 or WP_027376734.1 or WP_027377161.1 | -
Murein lytic transglycosylase (murein3p3p) (periplasm) | Two linked disacharide tripeptide murein units (uncrosslinked, middle of chain) -> 2 N-Acetyl-D-glucosamine(anhydrous)N-Acetylmuramyl-tripeptide | periplasm | - | WP_051190336.1 | -
N-Acetyl-D-glucosamine(anhydrous)N-Acetylmuramyl-tripeptide amidase (periplasm) | N-Acetyl-D-glucosamine(anhydrous)N-Acetylmuramyl-tripeptide + H2O -> L-alanine-D-glutamate-meso-2,6-diaminoheptanedioate + N-Acetyl-D-glucosamine(anhydrous)N-Acetylmuramic acid | periplasm | - | WP_027376551.1 | -
Murein L,D-endopeptidase (murein5px3p) (periplasm) | H2O + Two disacharide linked murein units, pentapeptide corsslinked tripeptide (A2pm->A2pm) (middle of chain) -> Two linked disacharide pentapeptide and tripeptide murein units (uncrosslinked, middle of chain) | periplasm | - | WP_027375901.1 or WP_027376046.1 or WP_027376451.1 or WP_027376734.1 or WP_027377161.1 | -
Murein lytic transglycosylase (murein4p3p) (periplasm) | Two linked disacharide tetrapeptide and tripeptide murein units (uncrosslinked, middle of chain) -> N-Acetyl-D-glucosamine(anhydrous)N-Acetylmuramyl-tripeptide + N-Acetyl-D-glucosamine(anhydrous)N-Acetylmuramyl-tetrapeptide | periplasm | - | WP_051190336.1 | -